# Streptomycin biosynthesis - Halorarum salinum
KEGG pathway halu00521
Organism: Halorarum salinum (Prokaryotes > Archaea > Methanobacteriota > Halorarum)
The steps and any description are KEGG's general ones. This genome's genes are matched to them by orthology.
Class: Metabolism > Biosynthesis of other secondary metabolites

Streptomycin is an aminocyclitol-aminoglycoside antibiotic produced by Streptomyces griseus. Streptomycin consists of aminocyclitol (streptidine), 6-deoxyhexose (streptose), and N-methyl-L-glucosamine moieties, which are formed by independent biosynthetic pathways. All of the moieties are derived from D-glucose. The streptidine moiety is synthesized via myo-inositol, which is then oxidized at C-1 and transaminated to give scyllo-inosamine. After phosphorylation, the compound is transamidinated by arginine. The same procedure is repeated at the C-3 position. The streptose moiety is made from D-glucose via a dTDP-glucose pathway. The exact biosynthetic route for the N-methyl-L-glucosamine moiety is unknown, though the biosynthetic gene cluster have been proposed.

Reactions:
- D-Glucose 1-phosphate => dTDP-glucose. dTTP + D-Glucose 1-phosphate <=> Diphosphate + dTDP-glucose (R02328, EC 2.7.7.24). Catalysed by glucose-1-phosphate thymidylyltransferase: HUG12_14800, HUG12_17370, HUG12_04895; UDP-N-acetylglucosamine diphosphorylase / glucose-1-phosphate thymidylyltransferase / UDP-N-acetylgalactosamine diphosphorylase / glucosamine-1-phosphate N-acetyltransferase / galactosamine-1-phosphate N-acetyltransferase: HUG12_21255, HUG12_01005, HUG12_01615.
- D-Glucose 1-phosphate <=> D-Glucose 6-phosphate (R08639, EC 5.4.2.2). Catalysed by phosphomannomutase / phosphoglucomutase: glmM (HUG12_03405).
- D-Glucose 6-phosphate <=> 1D-myo-Inositol 3-phosphate (R07324, EC 5.5.1.4). Catalysed by myo-inositol-1-phosphate synthase: HUG12_20675, HUG12_01130.
- 1D-myo-Inositol 3-phosphate => myo-Inositol. 1D-myo-Inositol 3-phosphate + H2O <=> myo-Inositol + Orthophosphate (R01187, EC 3.1.3.25). Catalysed by myo-inositol-1(or 4)-monophosphatase: HUG12_06980, HUG12_10650, HUG12_13850.
- D-Glucose => D-Glucose 6-phosphate. ATP + D-Glucose <=> ADP + D-Glucose 6-phosphate (R00299, EC 2.7.1.2). Catalysed by glucokinase: HUG12_19620.

Compounds on the reference map, across all species:
D-Glucose; D-Glucose 6-phosphate; D-Glucose 1-phosphate; myo-Inositol; Streptomycin; dTDP-4-dehydro-beta-L-rhamnose; 2,4,6/3,5-Pentahydroxycyclohexanone; dTDP-glucose; Streptidine 6-phosphate; Streptomycin 6-phosphate; 1-Amino-1-deoxy-scyllo-inositol; Dihydrostreptomycin 6-phosphate; 1-Amino-1-deoxy-scyllo-inositol 4-phosphate; 1-Guanidino-1-deoxy-scyllo-inositol 4-phosphate; 1D-1-Guanidino-3-amino-1,3-dideoxy-scyllo-inositol; dTDP-L-rhamnose; dTDP-L-dihydrostreptose; 1D-myo-Inositol 3-phosphate; 1-Guanidino-1-deoxy-scyllo-inositol; 1D-1-Guanidino-1-deoxy-3-dehydro-scyllo-inositol; O-(1->4)-alpha-L-Dihydrostreptosyl-streptidine 6-phosphate; NDP-N-methyl-L-glucosamine; N1-Amidinostreptamine 6-phosphate; dTDP-4-oxo-6-deoxy-D-glucose
